Transport, periplasmatic in Enterobacteriaceae bacterium 9 2 54FAA (part 2 of 2)
Subsystem of AGORA2 Enterobacteriaceae bacterium 9 2 54FAA, a genome-scale metabolic model of Enterobacteriaceae bacterium 9 2 54FAA, version 2.01. It holds 373 reactions.

185. Glycyl-L-glutamine transport via ABC system, periplasmatic
   ATP [cytosol] + Glycyl-L-glutamine [periplasm] + Water [cytosol] → ADP [cytosol] + Glycyl-L-glutamine [cytosol] + proton [cytosol] + hydrogenphosphate [cytosol]

186. Glycyl-L-glutamate diffusion extracellular to periplasm
   Glycyl-L-glutamate [extracellular space] ⇌ Glycyl-L-glutamate [periplasm]

187. Glycyl-L-glutamate transport via ABC system, periplasmatic
   ATP [cytosol] + Glycyl-L-glutamate [periplasm] + Water [cytosol] → ADP [cytosol] + Glycyl-L-glutamate [cytosol] + proton [cytosol] + hydrogenphosphate [cytosol]

188. Glycylleucine diffusion extracellular to periplasm
   Glycylleucine [extracellular space] ⇌ Glycylleucine [periplasm]

189. Transport of Glycylleucine by the Apical Pept1 Amino Acid Transporters, periplasmatic
   Glycylleucine [periplasm] + proton [periplasm] → Glycylleucine [cytosol] + proton [cytosol]

190. Glycyl-L-methionine diffusion extracellular to periplasm
   Glycyl-L-methionine [extracellular space] ⇌ Glycyl-L-methionine [periplasm]

191. Glycyl-L-methionine transport via ABC system, periplasmatic
   ATP [cytosol] + Glycyl-L-methionine [periplasm] + Water [cytosol] → ADP [cytosol] + Glycyl-L-methionine [cytosol] + proton [cytosol] + hydrogenphosphate [cytosol]

192. Glycylphenylalanine diffusion extracellular to periplasm
   Glycylphenylalanine [extracellular space] ⇌ Glycylphenylalanine [periplasm]

193. Glycyl-L-phenylalanine transport via ABC system, periplasmatic
   ATP [cytosol] + Glycylphenylalanine [periplasm] + Water [cytosol] → ADP [cytosol] + Glycylphenylalanine [cytosol] + proton [cytosol] + hydrogenphosphate [cytosol]

194. Glycylproline diffusion extracellular to periplasm
   Glycylproline [extracellular space] ⇌ Glycylproline [periplasm]

195. Glycyl-L-proline transport via ABC system, periplasmatic
   ATP [cytosol] + Glycylproline [periplasm] + Water [cytosol] → ADP [cytosol] + Glycylproline [cytosol] + proton [cytosol] + hydrogenphosphate [cytosol]

196. Glycyl-L-tyrosine diffusion extracellular to periplasm
   Glycyl-L-tyrosine [extracellular space] ⇌ Glycyl-L-tyrosine [periplasm]

197. Glycyl-L-tyrosine transport via ABC system, periplasmatic
   ATP [cytosol] + Glycyl-L-tyrosine [periplasm] + Water [cytosol] → ADP [cytosol] + Glycyl-L-tyrosine [cytosol] + proton [cytosol] + hydrogenphosphate [cytosol]

198. Glycine diffusion extracellular to periplasm
   Glycine [extracellular space] ⇌ Glycine [periplasm]

199. Glycine Reversible Transport via Proton Symport, periplasmatic
   Glycine [periplasm] + proton [periplasm] ⇌ Glycine [cytosol] + proton [cytosol]

200. glycine reversible transport via sodium symport, periplasmatic
   Glycine [periplasm] + Sodium [periplasm] ⇌ Glycine [cytosol] + Sodium [cytosol]

201. Water diffusion extracellular to periplasm
   Water [extracellular space] ⇌ Water [periplasm]

202. H2O Transport via Diffusion, periplasmatic
   Water [periplasm] ⇌ Water [cytosol]

203. Hexadecanoate (n-C16:0) diffusion extracellular to periplasm
   Hexadecanoate (n-C16:0) [extracellular space] ⇌ Hexadecanoate (n-C16:0) [periplasm]

204. Hexadecanoate transport via proton symport, periplasmatic
   proton [periplasm] + Hexadecanoate (n-C16:0) [periplasm] → proton [cytosol] + Hexadecanoate (n-C16:0) [cytosol]

205. Mercury (Hg+2) ABC transporter, periplasmatic
   ATP [cytosol] + Water [cytosol] + Hg2+ [cytosol] → ADP [cytosol] + proton [cytosol] + Hg2+ [periplasm] + hydrogenphosphate [cytosol]

206. Hg2+ diffusion extracellular to periplasm
   Hg2+ [extracellular space] ⇌ Hg2+ [periplasm]

207. L-histidine diffusion extracellular to periplasm
   L-histidine [extracellular space] ⇌ L-histidine [periplasm]

208. Transport of L-Histidine by Y+ Transporter, periplasmatic
   L-histidine [cytosol] ⇌ L-histidine [periplasm]

209. L-histidine transport via ABC system, periplasmatic, EC 3.6.3.21
   ATP [cytosol] + Water [cytosol] + L-histidine [periplasm] → ADP [cytosol] + proton [cytosol] + L-histidine [cytosol] + hydrogenphosphate [cytosol]

210. Hypoxanthine diffusion extracellular to periplasm
   Hypoxanthine [extracellular space] ⇌ Hypoxanthine [periplasm]

211. Hypoxanthine transport irreversible, periplasmatic
   Hypoxanthine [periplasm] → Hypoxanthine [cytosol]

212. proton diffusion extracellular to periplasm
   proton [extracellular space] ⇌ proton [periplasm]

213. L-isoleucine diffusion extracellular to periplasm
   L-isoleucine [extracellular space] ⇌ L-isoleucine [periplasm]

214. L-isoleucine transport via ABC system, periplasmatic
   ATP [cytosol] + Water [cytosol] + L-isoleucine [periplasm] → ADP [cytosol] + proton [cytosol] + L-isoleucine [cytosol] + hydrogenphosphate [cytosol]

215. L-isoleucine reversible transport via proton symport, periplasmatic
   proton [periplasm] + L-isoleucine [periplasm] ⇌ proton [cytosol] + L-isoleucine [cytosol]

216. Transport of L-Isoleucine  via Sodium Symport, periplasmatic
   L-isoleucine [periplasm] + Sodium [periplasm] → L-isoleucine [cytosol] + Sodium [cytosol]

217. Inosine diffusion extracellular to periplasm
   Inosine [extracellular space] ⇌ Inosine [periplasm]

218. Inosine Transport in via Proton Symport, Reversible, periplasmatic
   proton [periplasm] + Inosine [periplasm] ⇌ proton [cytosol] + Inosine [cytosol]

219. potassium diffusion extracellular to periplasm
   potassium [extracellular space] ⇌ potassium [periplasm]

220. potassium transport via uniport reversible (facilitated diffusion), periplasmatic
   potassium [periplasm] ⇌ potassium [cytosol]

221. potassium proton antiporter irreversible, periplasmatic
   proton [periplasm] + potassium [cytosol] → proton [cytosol] + potassium [periplasm]

222. Lactulose diffusion extracellular to periplasm
   Lactulose [extracellular space] ⇌ Lactulose [periplasm]

223. Lactulose transport via proton symport, periplasmatic
   proton [periplasm] + Lactulose [periplasm] ⇌ proton [cytosol] + Lactulose [cytosol]

224. D-lactate diffusion extracellular to periplasm
   D-lactate [extracellular space] ⇌ D-lactate [periplasm]

225. D-Lactate Transport via Proton Symport, periplasmatic
   proton [periplasm] + D-lactate [periplasm] ⇌ proton [cytosol] + D-lactate [cytosol]

226. L-lactate diffusion extracellular to periplasm
   L-lactate [extracellular space] ⇌ L-lactate [periplasm]

227. L-Lactate Reversible Transport via Proton Symport, periplasmatic
   proton [periplasm] + L-lactate [periplasm] ⇌ proton [cytosol] + L-lactate [cytosol]

228. L-leucine diffusion extracellular to periplasm
   L-leucine [extracellular space] ⇌ L-leucine [periplasm]

229. L-leucine transport via ABC system, periplasmatic
   ATP [cytosol] + Water [cytosol] + L-leucine [periplasm] → ADP [cytosol] + proton [cytosol] + L-leucine [cytosol] + hydrogenphosphate [cytosol]

230. L-leucine reversible transport via proton symport, periplasmatic
   proton [periplasm] + L-leucine [periplasm] ⇌ proton [cytosol] + L-leucine [cytosol]

231. Transport of L-Leucine via Sodium Symport, periplasmatic
   L-leucine [periplasm] + Sodium [periplasm] → L-leucine [cytosol] + Sodium [cytosol]

232. Maltohexaose diffusion extracellular to periplasm
   Maltohexaose [extracellular space] ⇌ Maltohexaose [periplasm]

233. maltohexaose transport via ABC system, periplasmatic
   ATP [cytosol] + Water [cytosol] + Maltohexaose [periplasm] → ADP [cytosol] + proton [cytosol] + Maltohexaose [cytosol] + hydrogenphosphate [cytosol]

234. maltotriose diffusion extracellular to periplasm
   maltotriose [extracellular space] ⇌ maltotriose [periplasm]

235. Maltotriose transport via ABC system, periplasmatic, EC 3.6.3
   ATP [cytosol] + Water [cytosol] + maltotriose [periplasm] → ADP [cytosol] + proton [cytosol] + maltotriose [cytosol] + hydrogenphosphate [cytosol]

236. Maltose diffusion extracellular to periplasm
   Maltose [extracellular space] ⇌ Maltose [periplasm]

237. maltose transport via ABC system, periplasmatic, EC 3.6.3.19
   ATP [cytosol] + Water [cytosol] + Maltose [periplasm] → ADP [cytosol] + proton [cytosol] + Maltose [cytosol] + hydrogenphosphate [cytosol]

238. maltose transport via PEP:Pyr PTS, periplasmatic
   Maltose [periplasm] + Phosphoenolpyruvate [cytosol] → Maltose 6-phosphate [cytosol] + Pyruvate [cytosol]

239. (S)-malate(2-) diffusion extracellular to periplasm
   L-malate [extracellular space] ⇌ L-malate [periplasm]

240. na1[c]/malate symporter, periplasmatic
   L-malate [periplasm] + Sodium [periplasm] ⇌ L-malate [cytosol] + Sodium [cytosol]

241. L malate transport in via proton symport, periplasmatic
   proton [periplasm] + L-malate [periplasm] → proton [cytosol] + L-malate [cytosol]

242. D-Mannose diffusion extracellular to periplasm
   D-Mannose [extracellular space] ⇌ D-Mannose [periplasm]

243. D-mannose transport via PEP:Pyr PTS, periplasmatic
   D-Mannose [periplasm] + Phosphoenolpyruvate [cytosol] → D-Mannose 6-phosphate [cytosol] + Pyruvate [cytosol]

244. Melibiose diffusion extracellular to periplasm
   Melibiose [extracellular space] ⇌ Melibiose [periplasm]

245. Melibiose transport in via symport, reversible, periplasmatic
   proton [periplasm] + Melibiose [periplasm] ⇌ proton [cytosol] + Melibiose [cytosol]

246. methanol diffusion extracellular to periplasm
   methanol [extracellular space] ⇌ methanol [periplasm]

247. Methanol Diffusion, periplasmatic
   methanol [periplasm] ⇌ methanol [cytosol]

248. L-methionyl-L-alanine diffusion extracellular to periplasm
   L-methionyl-L-alanine [extracellular space] ⇌ L-methionyl-L-alanine [periplasm]

249. L-methionyl-L-alanine transport via ABC system, periplasmatic
   ATP [cytosol] + Water [cytosol] + L-methionyl-L-alanine [periplasm] → ADP [cytosol] + proton [cytosol] + L-methionyl-L-alanine [cytosol] + hydrogenphosphate [cytosol]

250. L-methionine-R-sulfoxide diffusion extracellular to periplasm
   L-methionine-R-sulfoxide [extracellular space] ⇌ L-methionine-R-sulfoxide [periplasm]

251. L-methionine R-oxide transport via ABC system, periplasmatic
   ATP [cytosol] + Water [cytosol] + L-methionine-R-sulfoxide [periplasm] → ADP [cytosol] + proton [cytosol] + L-methionine-R-sulfoxide [cytosol] + hydrogenphosphate [cytosol]

252. L-Methionine Sulfoxide diffusion extracellular to periplasm
   L-Methionine Sulfoxide [extracellular space] ⇌ L-Methionine Sulfoxide [periplasm]

253. L-methionine S-oxide transport via ABC system, periplasmatic
   ATP [cytosol] + Water [cytosol] + L-Methionine Sulfoxide [periplasm] → ADP [cytosol] + proton [cytosol] + L-Methionine Sulfoxide [cytosol] + hydrogenphosphate [cytosol]

254. D-Methionine diffusion extracellular to periplasm
   D-Methionine [extracellular space] ⇌ D-Methionine [periplasm]

255. D-methionine transport via ABC system, periplasmatic
   ATP [cytosol] + Water [cytosol] + D-Methionine [periplasm] → ADP [cytosol] + proton [cytosol] + D-Methionine [cytosol] + hydrogenphosphate [cytosol]

256. L-methionine diffusion extracellular to periplasm
   L-methionine [extracellular space] ⇌ L-methionine [periplasm]

257. L-methionine transport via ABC system, periplasmatic
   ATP [cytosol] + Water [cytosol] + L-methionine [periplasm] → ADP [cytosol] + proton [cytosol] + L-methionine [cytosol] + hydrogenphosphate [cytosol]

258. magnesium diffusion extracellular to periplasm
   magnesium [extracellular space] ⇌ magnesium [periplasm]

259. magnesium transport via ABC system, periplasmatic
   ATP [cytosol] + Water [cytosol] + magnesium [periplasm] → ADP [cytosol] + proton [cytosol] + magnesium [cytosol] + hydrogenphosphate [cytosol]

260. magnesium transport in/out via permease (no H+), periplasmatic
   magnesium [cytosol] ⇌ magnesium [periplasm]

261. Menaquinone Secretion/ Uptake (Menaquinone 8), periplasmatic
   Menaquinone 8 [cytosol] ⇌ Menaquinone 8 [periplasm]

262. Menaquinone 8 diffusion extracellular to periplasm
   Menaquinone 8 [extracellular space] ⇌ Menaquinone 8 [periplasm]

263. Mn2+ diffusion extracellular to periplasm
   Mn2+ [extracellular space] ⇌ Mn2+ [periplasm]

264. manganese transport in via proton symport, periplasmatic
   proton [periplasm] + Mn2+ [periplasm] → proton [cytosol] + Mn2+ [cytosol]

265. D-Mannitol diffusion extracellular to periplasm
   D-Mannitol [extracellular space] ⇌ D-Mannitol [periplasm]

266. mannitol transport via PEP:Pyr PTS, periplasmatic
   D-Mannitol [periplasm] + Phosphoenolpyruvate [cytosol] → D-Mannitol 1-phosphate [cytosol] + Pyruvate [cytosol]

267. Sodium diffusion extracellular to periplasm
   Sodium [extracellular space] ⇌ Sodium [periplasm]

268. sodium transport out via proton antiport, periplasmatic
   proton [periplasm] + Sodium [cytosol] → proton [cytosol] + Sodium [periplasm]

269. Nitrosochloramphenicol diffusion extracellular to periplasm
   Nitrosochloramphenicol [extracellular space] ⇌ Nitrosochloramphenicol [periplasm]

270. Nitrosochloramphenicol transport, reversible, hypothetical reaction, periplasmatic
   Nitrosochloramphenicol [periplasm] ⇌ Nitrosochloramphenicol [cytosol]

271. Transport of Ammonium ion, periplasmatic
   Ammonium [periplasm] ⇌ Ammonium [cytosol]

272. Ammonium diffusion extracellular to periplasm
   Ammonium [extracellular space] ⇌ Ammonium [periplasm]

273. NMN diffusion extracellular to periplasm
   NMN [extracellular space] ⇌ NMN [periplasm]

274. NMN permease, periplasmatic
   NMN [periplasm] → NMN [cytosol]

275. Nitrite diffusion extracellular to periplasm
   Nitrite [extracellular space] ⇌ Nitrite [periplasm]

276. nitrite transport in via proton symport, reversible, periplasmatic
   proton [periplasm] + Nitrite [periplasm] ⇌ proton [cytosol] + Nitrite [cytosol]

277. nitrate transport in via nitrite antiport, periplasmatic
   Nitrite [cytosol] + Nitrate [periplasm] → Nitrite [periplasm] + Nitrate [cytosol]

278. Nitrate diffusion extracellular to periplasm
   Nitrate [extracellular space] ⇌ Nitrate [periplasm]

279. nitrate transport in via proton symport, periplasmatic
   proton [periplasm] + Nitrate [periplasm] → proton [cytosol] + Nitrate [cytosol]

280. Nitrazepam, Benzalin, Neozepam diffusion extracellular to periplasm
   Nitrazepam, Benzalin, Neozepam [extracellular space] ⇌ Nitrazepam, Benzalin, Neozepam [periplasm]

281. Nitrazepam transport, reversible, hypothetical reaction, periplasmatic
   Nitrazepam, Benzalin, Neozepam [periplasm] ⇌ Nitrazepam, Benzalin, Neozepam [cytosol]

282. O2 diffusion extracellular to periplasm
   O2 [extracellular space] ⇌ O2 [periplasm]

283. O2 Transport (Diffusion), periplasmatic
   O2 [periplasm] ⇌ O2 [cytosol]

284. octadecanoate (n-C18:0) diffusion extracellular to periplasm
   octadecanoate (n-C18:0) [extracellular space] ⇌ octadecanoate (n-C18:0) [periplasm]

285. Octadecanoate transport via proton symport, periplasmatic
   proton [periplasm] + octadecanoate (n-C18:0) [periplasm] → proton [cytosol] + octadecanoate (n-C18:0) [cytosol]

286. Oxalate secretion by diffusion, periplasmatic
   oxalate(2-) [cytosol] → oxalate(2-) [periplasm]

287. oxalate(2-) diffusion extracellular to periplasm
   oxalate(2-) [extracellular space] ⇌ oxalate(2-) [periplasm]

288. Lead diffusion extracellular to periplasm
   Lead [extracellular space] ⇌ Lead [periplasm]

289. Lead (Pb+2) ABC transporter, periplasmatic
   ATP [cytosol] + Water [cytosol] + Lead [cytosol] → ADP [cytosol] + proton [cytosol] + Lead [periplasm] + hydrogenphosphate [cytosol]

290. p-Cresol diffusion extracellular to periplasm
   p-Cresol [extracellular space] ⇌ p-Cresol [periplasm]

291. p-cresol transport via proton symport, periplasmatic
   proton [periplasm] + p-Cresol [periplasm] ⇌ proton [cytosol] + p-Cresol [cytosol]

292. L-phenylalanine diffusion extracellular to periplasm
   L-phenylalanine [extracellular space] ⇌ L-phenylalanine [periplasm]

293. L-phenylalanine reversible transport via proton symport, periplasmatic
   proton [periplasm] + L-phenylalanine [periplasm] ⇌ proton [cytosol] + L-phenylalanine [cytosol]

294. Pimelate diffusion extracellular to periplasm
   Pimelate [extracellular space] ⇌ Pimelate [periplasm]

295. pimelate transport via diffusion, reversible, periplasmatic
   Pimelate [periplasm] ⇌ Pimelate [cytosol]

296. phosphate transport via ABC system, periplasmatic
   ATP [cytosol] + Water [cytosol] + hydrogenphosphate [periplasm] → ADP [cytosol] + proton [cytosol] + 2 hydrogenphosphate [cytosol]

297. Transport of Orthophosphate, periplasmatic
   proton [periplasm] + hydrogenphosphate [periplasm] ⇌ proton [cytosol] + hydrogenphosphate [cytosol]

298. hydrogenphosphate diffusion extracellular to periplasm
   hydrogenphosphate [extracellular space] ⇌ hydrogenphosphate [periplasm]

299. (R)-Pantothenate diffusion extracellular to periplasm
   (R)-Pantothenate [extracellular space] ⇌ (R)-Pantothenate [periplasm]

300. Pantothenate sodium symporter, periplasmatic
   Sodium [periplasm] + (R)-Pantothenate [periplasm] → Sodium [cytosol] + (R)-Pantothenate [cytosol]

301. Diphosphate exporter, periplasmatic
   Diphosphate [cytosol] → Diphosphate [periplasm]

302. Diphosphate diffusion extracellular to periplasm
   Diphosphate [extracellular space] ⇌ Diphosphate [periplasm]

303. Phenylpropanoate diffusion extracellular to periplasm
   Phenylpropanoate [extracellular space] ⇌ Phenylpropanoate [periplasm]

304. L-proline diffusion extracellular to periplasm
   L-proline [extracellular space] ⇌ L-proline [periplasm]

305. L-proline transport via ABC system, periplasmatic
   ATP [cytosol] + Water [cytosol] + L-proline [periplasm] → ADP [cytosol] + proton [cytosol] + hydrogenphosphate [cytosol] + L-proline [cytosol]

306. L-Proline Reversible Transport via Proton Symport, periplasmatic
   proton [periplasm] + L-proline [periplasm] ⇌ proton [cytosol] + L-proline [cytosol]

307. L-proline export via diffusion, periplasmatic
   L-proline [cytosol] → L-proline [periplasm]

308. Na+/Proline-L Symporter, periplasmatic
   Sodium [periplasm] + L-proline [periplasm] → Sodium [cytosol] + L-proline [cytosol]

309. Putrescine diffusion extracellular to periplasm
   Putrescine [extracellular space] ⇌ Putrescine [periplasm]

310. Putrescine-ABC transport, periplasmatic, EC 3.6.3.31
   ATP [cytosol] + Water [cytosol] + Putrescine [periplasm] → ADP [cytosol] + proton [cytosol] + hydrogenphosphate [cytosol] + Putrescine [cytosol]

311. putrescine transport in via proton symport, periplasmatic
   proton [periplasm] + Putrescine [periplasm] → proton [cytosol] + Putrescine [cytosol]

312. Pyridoxamine diffusion extracellular to periplasm
   Pyridoxamine [extracellular space] ⇌ Pyridoxamine [periplasm]

313. Transport of Pyridoxamine via Diffusion, periplasmatic
   Pyridoxamine [periplasm] ⇌ Pyridoxamine [cytosol]

314. Pyridoxine diffusion extracellular to periplasm
   Pyridoxine [extracellular space] ⇌ Pyridoxine [periplasm]

315. Transport of Pyridoxine via Diffusion, periplasmatic
   Pyridoxine [periplasm] ⇌ Pyridoxine [cytosol]

316. Pyridoxal diffusion extracellular to periplasm
   Pyridoxal [extracellular space] ⇌ Pyridoxal [periplasm]

317. Transport of Pyridoxal , periplasmatic
   Pyridoxal [periplasm] ⇌ Pyridoxal [cytosol]

318. R406 diffusion extracellular to periplasm
   R406 [extracellular space] ⇌ R406 [periplasm]

319. R788 (Fostamatinib) diffusion extracellular to periplasm
   R788 (Fostamatinib) [extracellular space] ⇌ R788 (Fostamatinib) [periplasm]

320. D-ribose diffusion extracellular to periplasm
   D-ribose [extracellular space] ⇌ D-ribose [periplasm]

321. D-ribose transport via ABC system, periplasmatic, EC 3.6.3.17
   ATP [cytosol] + Water [cytosol] + D-ribose [periplasm] → ADP [cytosol] + proton [cytosol] + hydrogenphosphate [cytosol] + D-ribose [cytosol]

322. D-ribose transport out via ABC system, periplasmatic
   ATP [cytosol] + Water [cytosol] + D-ribose [cytosol] → ADP [cytosol] + proton [cytosol] + hydrogenphosphate [cytosol] + D-ribose [periplasm]

323. L-Rhamnose diffusion extracellular to periplasm
   L-Rhamnose [extracellular space] ⇌ L-Rhamnose [periplasm]

324. L-rhamnose transport via proton symport, periplasmatic
   proton [periplasm] + L-Rhamnose [periplasm] ⇌ proton [cytosol] + L-Rhamnose [cytosol]

325. Salicin diffusion extracellular to periplasm
   Salicin [extracellular space] ⇌ Salicin [periplasm]

326. salicin transport via PEP:Pyr PTS, periplasmatic
   Phosphoenolpyruvate [cytosol] + Salicin [periplasm] → Pyruvate [cytosol] + Salicin 6-phosphate [cytosol]

327. selenite diffusion extracellular to periplasm
   selenite [extracellular space] ⇌ selenite [periplasm]

328. selenate diffusion extracellular to periplasm
   selenate [extracellular space] ⇌ selenate [periplasm]

329. D-serine diffusion extracellular to periplasm
   D-serine [extracellular space] ⇌ D-serine [periplasm]

330. d_Serine transport via proton symport, periplasmatic
   proton [periplasm] + D-serine [periplasm] ⇌ proton [cytosol] + D-serine [cytosol]

331. L-serine diffusion extracellular to periplasm
   L-serine [extracellular space] ⇌ L-serine [periplasm]

332. Major Facilitator (Mfs) Tcdb:2.A.18.8.1, periplasmatic
   proton [periplasm] + L-serine [periplasm] → proton [cytosol] + L-serine [cytosol]

333. Major Facilitator (Mfs) Tcdb:2.A.1.44.1, periplasmatic
   L-serine [periplasm] ⇌ L-serine [cytosol]

334. sulfate diffusion extracellular to periplasm
   sulfate [extracellular space] ⇌ sulfate [periplasm]

335. sulfate transport in via proton symport, periplasmatic
   proton [periplasm] + sulfate [periplasm] ⇌ proton [cytosol] + sulfate [cytosol]

336. Active Transport, periplasmatic
   ATP [cytosol] + Water [cytosol] + sulfate [cytosol] → ADP [cytosol] + proton [cytosol] + hydrogenphosphate [cytosol] + sulfate [periplasm]

337. Spermidine diffusion extracellular to periplasm
   Spermidine [extracellular space] ⇌ Spermidine [periplasm]

338. spermidine transport via ABC system, periplasmatic, EC 3.6.3.31
   ATP [cytosol] + Water [cytosol] + Spermidine [periplasm] → ADP [cytosol] + proton [cytosol] + hydrogenphosphate [cytosol] + Spermidine [cytosol]

339. Sucrose diffusion extracellular to periplasm
   Sucrose [extracellular space] ⇌ Sucrose [periplasm]

340. sucrose transport via PEP:Pyr PTS, periplasmatic
   Phosphoenolpyruvate [cytosol] + Sucrose [periplasm] → Pyruvate [cytosol] + Sucrose 6-phosphate [cytosol]

341. Taurine diffusion extracellular to periplasm
   Taurine [extracellular space] ⇌ Taurine [periplasm]

342. taurine transport via ABC system, periplasmatic, EC 3.6.3.36
   ATP [cytosol] + Water [cytosol] + Taurine [periplasm] → ADP [cytosol] + proton [cytosol] + hydrogenphosphate [cytosol] + Taurine [cytosol]

343. Thiamin diffusion extracellular to periplasm
   Thiamin [extracellular space] ⇌ Thiamin [periplasm]

344. thiamine transport via ABC system, periplasmatic
   ATP [cytosol] + Water [cytosol] + Thiamin [periplasm] → ADP [cytosol] + proton [cytosol] + hydrogenphosphate [cytosol] + Thiamin [cytosol]

345. Thiamine Transport in via Proton Antiport, periplasmatic
   proton [cytosol] + Thiamin [periplasm] ⇌ proton [periplasm] + Thiamin [cytosol]

346. L-threonine diffusion extracellular to periplasm
   L-threonine [extracellular space] ⇌ L-threonine [periplasm]

347. L-threonine reversible transport via proton symport, periplasmatic
   proton [periplasm] + L-threonine [periplasm] ⇌ proton [cytosol] + L-threonine [cytosol]

348. Thymidine diffusion extracellular to periplasm
   Thymidine [extracellular space] ⇌ Thymidine [periplasm]

349. Thymidine Transport in via Proton Symport Reversible, periplasmatic
   proton [periplasm] + Thymidine [periplasm] ⇌ proton [cytosol] + Thymidine [cytosol]

350. Trimethylamine N-oxide diffusion extracellular to periplasm
   Trimethylamine N-oxide [extracellular space] ⇌ Trimethylamine N-oxide [periplasm]

351. trimethylamine diffusion extracellular to periplasm
   trimethylamine [extracellular space] ⇌ trimethylamine [periplasm]

352. Trehalose diffusion extracellular to periplasm
   Trehalose [extracellular space] ⇌ Trehalose [periplasm]

353. trehalose transport via PEP:Pyr PTS, periplasmatic, EC 2.7.1.69
   Phosphoenolpyruvate [cytosol] + Trehalose [periplasm] → Pyruvate [cytosol] + alpha,alpha-Trehalose 6-phosphate [cytosol]

354. L-tryptophan diffusion extracellular to periplasm
   L-tryptophan [extracellular space] ⇌ L-tryptophan [periplasm]

355. L-tryptophan reversible transport via proton symport, periplasmatic
   proton [periplasm] + L-tryptophan [periplasm] ⇌ proton [cytosol] + L-tryptophan [cytosol]

356. thiosulfate(2-) diffusion extracellular to periplasm
   thiosulfate(2-) [extracellular space] ⇌ thiosulfate(2-) [periplasm]

357. thiosulfate transport via ABC system, periplasmatic, EC 3.6.3.25
   ATP [cytosol] + Water [cytosol] + thiosulfate(2-) [periplasm] → ADP [cytosol] + proton [cytosol] + hydrogenphosphate [cytosol] + thiosulfate(2-) [cytosol]

358. tetradecanoate (n-C14:0) diffusion extracellular to periplasm
   tetradecanoate (n-C14:0) [extracellular space] ⇌ tetradecanoate (n-C14:0) [periplasm]

359. Tetradecanoate transport via proton symport, periplasmatic
   proton [periplasm] + tetradecanoate (n-C14:0) [periplasm] → proton [cytosol] + tetradecanoate (n-C14:0) [cytosol]

360. L-tyrosine diffusion extracellular to periplasm
   L-tyrosine [extracellular space] ⇌ L-tyrosine [periplasm]

361. L-tyrosine reversible transport via proton symport, periplasmatic
   proton [periplasm] + L-tyrosine [periplasm] ⇌ proton [cytosol] + L-tyrosine [cytosol]

362. uracil diffusion extracellular to periplasm
   uracil [extracellular space] ⇌ uracil [periplasm]

363. uracil transport in via proton symport, periplasmatic
   proton [periplasm] + uracil [periplasm] → proton [cytosol] + uracil [cytosol]

364. Uridine diffusion extracellular to periplasm
   Uridine [extracellular space] ⇌ Uridine [periplasm]

365. Uridine Transport in via Proton Symport Reversible, periplasmatic
   proton [periplasm] + Uridine [periplasm] ⇌ proton [cytosol] + Uridine [cytosol]

366. L-valine diffusion extracellular to periplasm
   L-valine [extracellular space] ⇌ L-valine [periplasm]

367. L-valine transport via ABC system, periplasmatic
   ATP [cytosol] + Water [cytosol] + L-valine [periplasm] → ADP [cytosol] + proton [cytosol] + hydrogenphosphate [cytosol] + L-valine [cytosol]

368. L-valine reversible transport via proton symport, periplasmatic
   proton [periplasm] + L-valine [periplasm] ⇌ proton [cytosol] + L-valine [cytosol]

369. L-Valine Transport in via Sodium Symport, periplasmatic
   Sodium [periplasm] + L-valine [periplasm] → Sodium [cytosol] + L-valine [cytosol]

370. aldehydo-D-xylose diffusion extracellular to periplasm
   aldehydo-D-xylose [extracellular space] ⇌ aldehydo-D-xylose [periplasm]

371. D-Xylose Reversible Transport, periplasmatic
   aldehydo-D-xylose [periplasm] ⇌ aldehydo-D-xylose [cytosol]

372. Zinc diffusion extracellular to periplasm
   Zinc [extracellular space] ⇌ Zinc [periplasm]

373. zinc transport via ABC system, periplasmatic, EC 3.6.3.5
   ATP [cytosol] + Water [cytosol] + Zinc [periplasm] → ADP [cytosol] + proton [cytosol] + hydrogenphosphate [cytosol] + Zinc [cytosol]